A KEGG organism pathway
Organism: Lactobacillus taiwanensis (Prokaryotes > Bacteria > Bacilli > Lactobacillus)
Projected from a reference pathway through KEGG orthologs, so not all of it need apply to this organism.

Genes
* secE (H1A07_01955): preprotein translocase subunit SecE [K03073]
* H1A07_09595: preprotein translocase subunit SecE [K03073]
* secG (H1A07_06535): preprotein translocase subunit SecG [K03075]
* secY (H1A07_01670): preprotein translocase subunit SecY [K03076]
* secY (H1A07_09605): preprotein translocase subunit SecY [K03076]
* yajC (H1A07_02285): preprotein translocase subunit YajC [K03210]
* yidC (H1A07_07015): membrane protein insertase YidC [K03217]
* H1A07_09240: membrane protein insertase YidC [K03217]
* secA2 (H1A07_01820): accessory Sec system translocase SecA2 [K03070; EC 7.4.2.8]
* secA (H1A07_06685): preprotein translocase subunit SecA [K03070; EC 7.4.2.8]
* secA (H1A07_09600): preprotein translocase subunit SecA [K03070; EC 7.4.2.8]
* ftsY (H1A07_03565): signal recognition particle-docking protein FtsY [K03110]
* ffh (H1A07_03580): signal recognition particle protein [K03106; EC 3.6.5.4]

The pathway described above: Bacterial secretion system - Lactobacillus taiwanensis
KEGG pathway lta03070
Class: Environmental Information Processing > Membrane transport
